# Valine, leucine and isoleucine degradation - Paenibacillus graminis
KEGG pathway pgm00280
Organism: Paenibacillus graminis (Prokaryotes > Bacteria > Bacilli > Paenibacillus)
The steps and any description are KEGG's general ones. This genome's genes are matched to them by orthology.
Class: Metabolism > Amino acid metabolism

Reactions:
L-Leucine <=> 4-Methyl-2-oxopentanoate. L-Leucine + 2-Oxoglutarate <=> 4-Methyl-2-oxopentanoate + L-Glutamate (R01090, EC 2.6.1.42). Catalysed by branched-chain amino acid aminotransferase: PGRAT_25640.
4-Methyl-2-oxopentanoate + Thiamin diphosphate => 3-Methyl-1-hydroxybutyl-ThPP. 4-Methyl-2-oxopentanoate + Thiamin diphosphate <=> 3-Methyl-1-hydroxybutyl-ThPP + CO2 (R07601, EC 1.2.4.4). Catalysed by 2-oxoisovalerate dehydrogenase E1 component subunit alpha: PGRAT_21620; 2-oxoisovalerate dehydrogenase E1 component subunit beta: PGRAT_21615.
3-Methyl-1-hydroxybutyl-ThPP + Enzyme N6-(lipoyl)lysine <=> [Dihydrolipoyllysine-residue (2-methylpropanoyl)transferase] S-(3-methylbutanoyl)dihydrolipoyllysine + Thiamin diphosphate (R07602, EC 1.2.4.4). Catalysed by 2-oxoisovalerate dehydrogenase E1 component subunit alpha: PGRAT_21620; 2-oxoisovalerate dehydrogenase E1 component subunit beta: PGRAT_21615.
[Dihydrolipoyllysine-residue (2-methylpropanoyl)transferase] S-(3-methylbutanoyl)dihydrolipoyllysine => 3-Methylbutanoyl-CoA + Enzyme N6-(dihydrolipoyl)lysine. 3-Methylbutanoyl-CoA + Enzyme N6-(dihydrolipoyl)lysine <=> CoA + [Dihydrolipoyllysine-residue (2-methylpropanoyl)transferase] S-(3-methylbutanoyl)dihydrolipoyllysine (R04097, EC 2.3.1.168). Catalysed by 2-oxoisovalerate dehydrogenase E2 component (dihydrolipoyl transacylase): PGRAT_21605.
Enzyme N6-(dihydrolipoyl)lysine => Enzyme N6-(lipoyl)lysine. Enzyme N6-(dihydrolipoyl)lysine + NAD+ <=> Enzyme N6-(lipoyl)lysine + NADH + H+ (R07618, EC 1.8.1.4). Catalysed by dihydrolipoyl dehydrogenase: PGRAT_17305, PGRAT_21625, PGRAT_22890.
L-Leucine <=> 4-Methyl-2-oxopentanoate. L-Leucine + H2O + NAD+ <=> 4-Methyl-2-oxopentanoate + Ammonia + NADH + H+ (R01088, EC 1.4.1.9). Catalysed by leucine dehydrogenase: PGRAT_05475.
3-Methyl-2-oxobutanoic acid + Thiamin diphosphate => 2-Methyl-1-hydroxypropyl-ThPP. 3-Methyl-2-oxobutanoic acid + Thiamin diphosphate <=> 2-Methyl-1-hydroxypropyl-ThPP + CO2 (R07599, EC 1.2.4.4). Catalysed by 2-oxoisovalerate dehydrogenase E1 component subunit alpha: PGRAT_21620; 2-oxoisovalerate dehydrogenase E1 component subunit beta: PGRAT_21615.
2-Methyl-1-hydroxypropyl-ThPP + Enzyme N6-(lipoyl)lysine <=> [Dihydrolipoyllysine-residue (2-methylpropanoyl)transferase] S-(2-methylpropanoyl)dihydrolipoyllysine + Thiamin diphosphate (R07600, EC 1.2.4.4). Catalysed by 2-oxoisovalerate dehydrogenase E1 component subunit alpha: PGRAT_21620; 2-oxoisovalerate dehydrogenase E1 component subunit beta: PGRAT_21615.
(S)-3-Methyl-2-oxopentanoic acid + Thiamin diphosphate => 2-Methyl-1-hydroxybutyl-ThPP. (S)-3-Methyl-2-oxopentanoic acid + Thiamin diphosphate <=> 2-Methyl-1-hydroxybutyl-ThPP + CO2 (R07603, EC 1.2.4.4). Catalysed by 2-oxoisovalerate dehydrogenase E1 component subunit alpha: PGRAT_21620; 2-oxoisovalerate dehydrogenase E1 component subunit beta: PGRAT_21615.
Enzyme N6-(lipoyl)lysine + 2-Methyl-1-hydroxybutyl-ThPP => [Dihydrolipoyllysine-residue (2-methylpropanoyl)transferase] S-(2-methylbutanoyl)dihydrolipoyllysine + Thiamin diphosphate. 2-Methyl-1-hydroxybutyl-ThPP + Enzyme N6-(lipoyl)lysine <=> [Dihydrolipoyllysine-residue (2-methylpropanoyl)transferase] S-(2-methylbutanoyl)dihydrolipoyllysine + Thiamin diphosphate (R07604, EC 1.2.4.4). Catalysed by 2-oxoisovalerate dehydrogenase E1 component subunit alpha: PGRAT_21620; 2-oxoisovalerate dehydrogenase E1 component subunit beta: PGRAT_21615.
[Dihydrolipoyllysine-residue (2-methylpropanoyl)transferase] S-(2-methylbutanoyl)dihydrolipoyllysine => (S)-2-Methylbutanoyl-CoA + Enzyme N6-(dihydrolipoyl)lysine. (S)-2-Methylbutanoyl-CoA + Enzyme N6-(dihydrolipoyl)lysine <=> CoA + [Dihydrolipoyllysine-residue (2-methylpropanoyl)transferase] S-(2-methylbutanoyl)dihydrolipoyllysine (R03174, EC 2.3.1.168). Catalysed by 2-oxoisovalerate dehydrogenase E2 component (dihydrolipoyl transacylase): PGRAT_21605.
Acetyl-CoA <=> Acetoacetyl-CoA. 2 Acetyl-CoA <=> CoA + Acetoacetyl-CoA (R00238, EC 2.3.1.9). Catalysed by acetyl-CoA C-acetyltransferase: PGRAT_02180.
[Dihydrolipoyllysine-residue (2-methylpropanoyl)transferase] S-(2-methylpropanoyl)dihydrolipoyllysine => 2-Methylpropanoyl-CoA + Enzyme N6-(dihydrolipoyl)lysine. 2-Methylpropanoyl-CoA + Enzyme N6-(dihydrolipoyl)lysine <=> CoA + [Dihydrolipoyllysine-residue (2-methylpropanoyl)transferase] S-(2-methylpropanoyl)dihydrolipoyllysine (R02662, EC 2.3.1.168). Catalysed by 2-oxoisovalerate dehydrogenase E2 component (dihydrolipoyl transacylase): PGRAT_21605.
(S)-Methylmalonate semialdehyde => Methylmalonate. (S)-Methylmalonate semialdehyde + NAD+ + H2O <=> Methylmalonate + NADH + H+ (R03869, EC 1.2.1.3). Catalysed by aldehyde dehydrogenase (NAD+): PGRAT_30950.
L-Valine <=> 3-Methyl-2-oxobutanoic acid. L-Valine + 2-Oxoglutarate <=> 3-Methyl-2-oxobutanoic acid + L-Glutamate (R01214, EC 2.6.1.42). Catalysed by branched-chain amino acid aminotransferase: PGRAT_25640.
L-Valine <=> 3-Methyl-2-oxobutanoic acid. L-Valine + H2O + NAD+ <=> 3-Methyl-2-oxobutanoic acid + Ammonia + NADH + H+ (R01434, EC 1.4.1.9). Catalysed by leucine dehydrogenase: PGRAT_05475.
(R)-3-Amino-2-methylpropanoate <=> 2-Methyl-3-oxopropanoate. (R)-3-Amino-2-methylpropanoate + Pyruvate <=> 2-Methyl-3-oxopropanoate + L-Alanine (R02050, EC 2.6.1.40). Catalysed by alanine-glyoxylate transaminase / (R)-3-amino-2-methylpropionate-pyruvate transaminase: PGRAT_02845.
2-Methyl-3-oxopropanoate => Propanoyl-CoA. 2-Methyl-3-oxopropanoate + CoA + NAD+ <=> Propanoyl-CoA + CO2 + NADH + H+ (R00922, EC 1.2.1.27). Catalysed by malonate-semialdehyde dehydrogenase (acetylating) / methylmalonate-semialdehyde dehydrogenase: PGRAT_30735.
L-Isoleucine <=> (S)-3-Methyl-2-oxopentanoic acid. L-Isoleucine + 2-Oxoglutarate <=> (S)-3-Methyl-2-oxopentanoic acid + L-Glutamate (R02199, EC 2.6.1.42). Catalysed by branched-chain amino acid aminotransferase: PGRAT_25640.
